Pathway: Viral life cycle - HIV-1 - Battus philenor (pipe-vine swallowtail)
KEGG pathway bphi03250
Organism: Battus philenor (pipe-vine swallowtail) (Eukaryotes > Animals > Insects > Lepidoptera)
Genes are placed on KEGG's reference pathway by orthology. The organism may not use every step.
Class: Genetic Information Processing > Information processing in viruses

Interactions and regulation (reference wiring, genes placed by orthology)
* Key: -> activation, -| inhibition, => induced expression, =| repressed expression, --- binding, -+- dissociation, ..> indirect effect, -/- lost interaction, ... state change.
* Hrs --- TSG101
* Tnpo-SR --- Cpsf6
* Cpsf6 --- Tnpo-SR
* Ran --- emb
* Cdk9 phosphorylates Nelf-A group (Nelf-A, NELF-B, TH1, Nelf-E) and spt4/Spt5

Genes
* BicD (137921375): (RefSeq) protein bicaudal [K18739]
* 137922827: PC4 and SFRS1-interacting protein-like isoform X1 [K25057]
* 137933385: putative peptidyl-prolyl cis-trans isomerase dodo [K09578; EC 5.2.1.8]
* Snr1 (137924133): (RefSeq) SWI/SNF-related matrix-associated actin-dependent regulator of chromatin subfamily [K11648]
* Cpsf6 (137923864): (RefSeq) cleavage and polyadenylation specificity factor subunit 6 isoform X1 [K14398]
* Tnpo-SR (137932666): (RefSeq) transportin-3 [K15436]
* 137929915: E3 SUMO-protein ligase RanBP2-like [K12172; EC 2.3.2.-]
* Nup153 (137919273): (RefSeq) nuclear pore complex protein Nup153 isoform X1 [K14296]
* nej (137928863): (RefSeq) CREB-binding protein isoform X1 [K04498; EC 2.3.1.48]
* Gcn5 (137923623): (RefSeq) histone acetyltransferase KAT2A isoform X1 [K06062; EC 2.3.1.48]
* Cdk9 (137926279): (RefSeq) cyclin-dependent kinase 9 [K02211; EC 2.7.11.22, 2.7.11.23]
* CycT (137922751): (RefSeq) cyclin-T isoform X1 [K15188]
* Su(Tpl) (137923189): (RefSeq) RNA polymerase II elongation factor ELL [K15183]
* 137923159: protein AF-9-like [K15187]
* Nelf-A (137925966): (RefSeq) negative elongation factor [K15179]
* NELF-B (137921489): (RefSeq) negative elongation factor [K15180]
* TH1 (137926468): (RefSeq) negative elongation factor [K15181]
* Nelf-E (137922341): (RefSeq) negative elongation factor E [K15182]
* spt4 (137933519): (RefSeq) transcription elongation factor SPT4 [K15171]
* Spt5 (137922268): (RefSeq) transcription elongation factor SPT5 [K15172]
* emb (137932675): (RefSeq) exportin-1 [K14290]
* Ran (137930644): (RefSeq) GTP-binding nuclear protein Ran [K07936]
* Fur1 (137923435): (RefSeq) furin-like protease kpc-1 [K01349; EC 3.4.21.75]
* Hrs (137932510): (RefSeq) hepatocyte growth factor-regulated tyrosine kinase substrate [K12182]
* TSG101 (137921444): (RefSeq) tumor susceptibility gene 101 protein [K12183]
* Vps20 (137932241): (RefSeq) charged multivesicular body protein 6-A [K12195]
* shrb (137924557): (RefSeq) charged multivesicular body protein 4 [K12194]
* ALiX (137923272): (RefSeq) programmed cell death 6-interacting protein [K12200]
* Vps4 (137923944): (RefSeq) vacuolar protein sorting-associated protein 4 [K12196]
